A KEGG organism pathway
Organism: Novilysobacter avium (Prokaryotes > Bacteria > other Gammaproteobacteria > Novilysobacter)
The steps and any description are KEGG's general ones. This genome's genes are matched to them by orthology.

[Reactions]
  Acetyl phosphate <=> Acetate. ATP + Acetate <=> ADP + Acetyl phosphate (R00315, EC 2.7.2.1). Catalysed by acetate kinase: INQ42_05110.
  L-Glutamate => 2-Oxoglutarate. L-Glutamate + NAD+ + H2O <=> 2-Oxoglutarate + Ammonia + NADH + H+ (R00243, EC 1.4.1.2). Catalysed by glutamate dehydrogenase: INQ42_07350.
  Taurine => 5-L-Glutamyl-taurine. (5-L-Glutamyl)-peptide + Taurine <=> Peptide + 5-L-Glutamyl-taurine (R01687, EC 2.3.2.2). Catalysed by gamma-glutamyltranspeptidase / glutathione hydrolase: ggt (INQ42_04740), INQ42_11275, ggt (INQ42_11285).

The pathway described above: Taurine and hypotaurine metabolism - Novilysobacter avium
KEGG pathway lavi00430
Class: Metabolism > Metabolism of other amino acids
